Organism: Zhihengliuella halotolerans. Proteins placed by automatic annotation (unreviewed entries).

Sub-pathway: UDP from UMP (UMPK route)
Step 1 of 1: UMP kinase (EC 2.7.4.22). Genes: pyrH (EV380_1535, A0A4Q8AE86)
  UMP + ATP = UDP + ADP [RHEA:24400]

Sub-pathway: CTP from UDP
Step 2 of 2: CTP synthase (glutamine hydrolyzing) (EC 6.3.4.2). Genes: pyrG (EV380_1391, A0A4Q8AC94)
  UTP + L-glutamine + ATP + H2O = CTP + L-glutamate + ADP + phosphate + 2 H(+) [RHEA:26426]
  L-glutamine + H2O = L-glutamate + NH4(+) [RHEA:15889]
  UTP + NH4(+) + ATP = CTP + ADP + phosphate + 2 H(+) [RHEA:16597]

Pathway: CTP biosynthesis via de novo pathway (pyrimidine metabolism) in Zhihengliuella halotolerans.
